EMBL GEMs Pelagibaca bermudensis HTCC2601: Lipopolysaccharide Biosynthesis / Recycling
Organism: Pelagibaca bermudensis HTCC2601
14 reactions and 12 genes.
The model file names no subsystems; reactions are grouped by the subsystem or pathway that their identifiers have in BiGG, VMH, KEGG or MetaCyc, so a group may be only a fragment of its pathway.

- D-Arabinose 5-phosphate + H2O + Phosphoenolpyruvate -> 3-Deoxy-D-manno-octulosonate 8-phosphate + Phosphate in the cytosol. 3-deoxy -D-manno-octulosonic -acid 8-phosphate synthase (EC 2.5.1.55), encoded by WP_007795882.1.
- H2O + 3-Deoxy-D-manno-octulosonate 8-phosphate -> 3-Deoxy-D-manno-2-octulosonate + Phosphate in the cytosol. 3-deoxy-manno-octulosonate-8-phosphatase (EC 3.1.3.45), no gene assigned.
- (R)-3-Hydroxytetradecanoyl-[acyl-carrier protein] + UDP-N-acetyl-D-glucosamine <-> Acyl carrier protein + UDP-3-O-(3-hydroxytetradecanoyl)-N-acetylglucosamine in the cytosol. UDP-N-acetylglucosamine acyltransferase (EC 2.3.1.129), encoded by WP_007800535.1 or (JF542_RS16600 [WP_007800270_1] and WP_007800535.1).
- H2O + UDP-3-O-(3-hydroxytetradecanoyl)-N-acetylglucosamine -> Acetate + UDP-3-O-(3-hydroxytetradecanoyl)-D-glucosamine in the cytosol. UDP-3-O-acetylglucosamine deacetylase (EC 3.5.1.108), encoded by WP_040544213.1.
- (R)-3-Hydroxytetradecanoyl-[acyl-carrier protein] + UDP-3-O-(3-hydroxytetradecanoyl)-D-glucosamine -> Acyl carrier protein + H+ + UDP-2,3-bis(3-hydroxytetradecanoyl)glucosamine in the cytosol. UDP-3-O-(3-hydroxymyristoyl)glucosamine acyltransferase (EC 2.3.1.191), encoded by lpxD [WP_007800358_1].
- 2,3-Bis(3-hydroxytetradecanoyl)-beta-D-glucosaminyl 1-phosphate + UDP-2,3-bis(3-hydroxytetradecanoyl)glucosamine -> H+ + Lipid A Disaccharide + UDP in the cytosol. Lipid A disaccaride synthase (EC 2.4.1.182), encoded by WP_007800533.1.
- ATP + Lipid A Disaccharide -> ADP + H+ + 2,3,2'3'-Tetrakis(beta-hydroxymyristoyl)-D-glucosaminyl-1,6-beta-D-glucosamine 1,4'-bisphosphate in the cytosol. Tetraacyldisaccharide 4'kinase (EC 2.7.1.130), encoded by WP_007792256.1.
- CMP-3-deoxy-D-manno-octulosonate + 2,3,2'3'-Tetrakis(beta-hydroxymyristoyl)-D-glucosaminyl-1,6-beta-D-glucosamine 1,4'-bisphosphate -> CMP + H+ + KDO-lipid IV(A) in the cytosol. 3-deoxy-D-manno-octulosonic acid transferase (EC 2.4.99.12), encoded by WP_007797482.1.
- CMP-3-deoxy-D-manno-octulosonate + KDO-lipid IV(A) -> CMP + H+ + KDO(2)-lipid IV(A) in the cytosol. 3-deoxy-D-manno-octulosonic acid transferase (EC 2.4.99.13), encoded by WP_007797482.1.
- Dodecanoyl-ACP (n-C12:0ACP) + KDO(2)-lipid IV(A) -> Acyl carrier protein + KDO(2)-lipid IV(A) with laurate in the cytosol. Endotoxin Synthesis (lauroyl transferase) (EC 2.3.1.241), encoded by WP_007799451.1.
- KDO(2)-lipid IV(A) with laurate + Myristoyl-ACP (n-C14:0ACP) -> Acyl carrier protein + KDO(2)-lipid (A) in the cytosol. Endotoxin Synthesis (myristoyl transferase) (EC 2.3.1.243), no gene assigned.
- ATP [cytosol] + H2O [cytosol] + KDO(2)-lipid (A) [cytosol] -> ADP [cytosol] + H+ [cytosol] + Phosphate [cytosol] + KDO(2)-lipid (A) [periplasm]. Lipid A transport via ABC system (periplasm), encoded by WP_007794214.1 or WP_007797326.1.
- KDO(2)-lipid (A) [periplasm] -> KDO(2)-lipid (A) [extracellular space]. Lipid A transport via vector (periplasm to extracellular), no gene assigned.
- H2O + UDP-2,3-bis(3-hydroxytetradecanoyl)glucosamine -> 2 H+ + 2,3-Bis(3-hydroxytetradecanoyl)-beta-D-glucosaminyl 1-phosphate + UMP in the cytosol. UDP-sugar hydrolase (EC 3.6.1.54), encoded by WP_007793819.1.